Lipoprotein biosynthesis (diacylglyceryl transfer) in Kushneria marisflavi

Class: Protein modification. Proteins placed by automatic annotation (unreviewed entries).

Member: phosphatidylglycerol--prolipoprotein diacylglyceryl transferase (EC 2.5.1.145). Genes: lgt (B9H00_13740, A0A240USI8)
  L-cysteinyl-[prolipoprotein] + a 1,2-diacyl-sn-glycero-3-phospho-(1'-sn-glycerol) = an S-1,2-diacyl-sn-glyceryl-L-cysteinyl-[prolipoprotein] + sn-glycerol 1-phosphate + H(+) [RHEA:56712]
